Organism: Chara braunii
Source: MapMan bin assignment (PLAZA 5.0)

Genes assigned to this bin (2):
- CBR_g32631
- CBR_g359

MapMan bin: RNA processing > RNA modification > N6-threonylcarbamoylation > threonylcarbamoyl-AMP synthase (SUA5)
Identifier: 16.5.2.1
Parent bin: RNA processing > RNA modification > N6-threonylcarbamoylation
